A KEGG organism pathway
Organism: Herpailurus yagouaroundi (jaguarundi) (Eukaryotes > Animals > Mammals > Carnivora)
Projected from a reference pathway through KEGG orthologs, so not all of it need apply to this organism.

Interactions and regulation (reference wiring, genes placed by orthology)
  Key: -> activation, -| inhibition, => induced expression, =| repressed expression, --- binding, -+- dissociation, ..> indirect effect, -/- lost interaction, ... state change.
  the complex of VCL + TLN1/TLN2 -> ACTB/ACTG1
  the complex of ITGA5 + ITGB1 -> SRC; PTK2
  the complex of ITGA5 + ITGB1 --- ACTN4/ACTN1; ILK; TLN1/TLN2
  TLN1/TLN2 --- VCL
  ILK -> ACTB/ACTG1
  ACTN4/ACTN1 -> ACTB/ACTG1
  PTK2 --- TLN1/TLN2
  PTK2 -> CTTN/HCLS1; the complex of BCAR1 + CRK/CRKL; PXN (phosphorylation)
  PTK2 -> RHOA (indirect effect)
  RHOA -> DIAPH1; ROCK1/ROCK2
  DIAPH1 -> ACTB/ACTG1 (indirect effect)
  ROCK1/ROCK2 -> MYL2 group (MYL2, MYL5, MYL7, MYL9, MYL10, MYL11, 121033141 [MYL12], 121033142 [MYL12]) (phosphorylation)
  MYL2 group -> ACTB/ACTG1 (indirect effect)
  PXN -> the complex of BCAR1 + CRK/CRKL
  PXN -> CDC42/121017794 [CDC42] (indirect effect)
  the complex of BCAR1 + CRK/CRKL -> ELMO1/ELMO2
  CTTN/HCLS1 -> CRK/CRKL; ACTR2 group (ACTR2, ACTR3B, ACTR3, ARPC5, ARPC5L, ARPC4, ARPC3, ARPC1A, ARPC1B, ARPC2, 121020166 [ARPC1A_B])
  ACTR2 group -> ACTB/ACTG1
  SRC --- TLN1/TLN2
  SRC -> CTTN/HCLS1; the complex of BCAR1 + CRK/CRKL; PXN (phosphorylation)
  SRC -> RHOA (indirect effect)
  the complex of DOCK1 + ELMO1/ELMO2 -> RAC1
  RAC1 -> WASF1/WASF2
  WASF1/WASF2 -> ACTR2 group
  CDC42/121017794 [CDC42] --- WASL
  WASL -> ACTR2 group
  WASL --- VCL
  VCL --- PFN3 group (PFN3, PFN1, PFN2, PFN4, 121024901 [PFN])
  1-Phosphatidyl-1D-myo-inositol 5-phosphate -> EGFR
  EGFR -> PIK3CD group (PIK3CD, PIK3CB, PIK3CA, PIK3R2, PIK3R1, PIK3R3)
  PIK3CD group -> Phosphatidylinositol-3,4,5-trisphosphate
  Phosphatidylinositol-3,4,5-trisphosphate -> CYTH3 group (CYTH3, CYTH1, CYTH2, CYTH4); AKT2/AKT3/AKT1
  CYTH3 group -> ARF6
  ARF6 -> ARF1/121020142 [ARF1_2]
  ARF1/121020142 [ARF1_2] -> WASF1/WASF2
  AKT2/AKT3/AKT1 -> MDM2 (phosphorylation)
  AKT2/AKT3/AKT1 -> RPS6KB2/RPS6KB1 (phosphorylation, indirect effect)
  AKT2/AKT3/AKT1 -| FOXO1 group (FOXO1, FOXO3, FOXO4, FOXO6); GSK3A/GSK3B (phosphorylation)
  MDM2 -| TP53
  TP53 => BCL2L1; BCL2
  ATM -> TP53
  PLCB1 group (PLCB1, PLCB4, PLCB3, PLCB2, PLCD4, PLCD1, PLCD3, PLCE1, PLCG1, PLCG2, PLCZ1) -> D-myo-Inositol 1,4,5-trisphosphate
  D-myo-Inositol 1,4,5-trisphosphate -> ITPR1/ITPR2/ITPR3
  ITPR1/ITPR2/ITPR3 -> Calcium cation
  Calcium cation -> CAST
  CAST -| the complex of CAPNS1 + CAPN1/CAPN2
  CAPN1/CAPN2 -| TP53 (phosphorylation)
  BNIP3 -> PPID
  the complex of HK3 group (HK3, HK2, HK1, HKDC1) + VDAC1 -| BAX (indirect effect)
  BAX -> CYCS group (CYCS, 121030343 [CYC], 121034013 [CYC], 121034919 [CYC]) (indirect effect)
  IL1B -> IL1R1
  IL1R1 -> TRAF6 (indirect effect)
  TRAF6 -> the complex of TAB1/TAB2/TAB3 + MAP3K7
  the complex of TAB1/TAB2/TAB3 + MAP3K7 -> CHUK/IKBKB (phosphorylation)
  Lipopolysaccharide -> CD14
  CD14 -> TLR4
  TLR4 -> TRAF6 (indirect effect)
  CASP4 -> IL1B; IL18 (indirect effect)
  TNF -> TNFRSF1A
  TNFRSF1A -> the complex of TRAF2/TRAF5 + RIPK1 + TRADD
  the complex of TRAF2/TRAF5 + RIPK1 + TRADD -> the complex of TAB1/TAB2/TAB3 + MAP3K7
  TLR5 -> TRAF6 (indirect effect)
  the complex of UBE2N/121044414 [UBE2N] + UBE2V1 group (UBE2V1, UBE2V2, 121015850 [UBE2V], 121018342 [UBE2V], 121026070 [UBE2V], 121035828 [UBE2V], 121039603 [UBE2V]) -> TRAF2/TRAF5 (ubiquitination)
  TNIP1 -| IKBKG
  the complex of CHUK/IKBKB + IKBKG phosphorylates NFKBIA/NFKBIB
  NFKBIA/NFKBIB -+- the complex of NFKB1 + RELA
  the complex of NFKB1 + RELA => TNF; CXCL8/121034438 [IL8]; TIFA
  the complex of RBX1/CUL1/SKP1 + FBXW11/BTRC + UBE2D2/UBE2D3/UBE2D1 -> NFKBIA/NFKBIB (ubiquitination)
  U2AF1L4/U2AF1 => CXCL8/121034438 [IL8]; CCL5; CSF2; IL1B
  Diacylglycerol -> PRKCD/PRKCE/PRKCQ
  PRKCD/PRKCE/PRKCQ -> TRAF2 (indirect effect)
  TRAF2 -> RIPK1
  RIPK1 -> the complex of TAB1/TAB2/TAB3 + MAP3K7
  the complex of RBCK1 + RNF31 + SHARPIN -> RIPK1 (ubiquitination)
  Diacylglycerol -> the complex of BCL10 + MALT1 (indirect effect)
  the complex of BCL10 + MALT1 -> TRAF6
  D-glycero-beta-D-manno-Heptose 1,7-bisphosphate -> TIFA (indirect effect)
  TIFA -> TRAF6
  the complex of UBE2V1 group + UBE2N/121044414 [UBE2N] -> TRAF6
  the complex of NOD1 + ARHGEF2 -> RIPK2
  RIPK2 -> CHUK/IKBKB (phosphorylation)
  RIPK2 -> MAPK9/MAPK10/MAPK8 (indirect effect)
  RIPK2 => BCL2 (indirect effect)
  BCL2 -| PPID
  MAPK9/MAPK10/MAPK8 -> JUN (phosphorylation)
  CGAS -> STING1 via Cyclic GMP-AMP
  ARF1/121020142 [ARF1_2] -> STING1
  STING1 -> TBK1
  TBK1 -> IRF3
  IRF3 => 121034394 [IFNB]
  MAPK3/MAPK1 -> RPS6KA5 (phosphorylation)
  RPS6KA5 -> H3-3A group (H3-3A, H3-4, H3-3B, H3C10, 121020334 [H3], 121020362 [H3], 121020436 [H3], 121020969 [H3], 121020992 [H3], 121024139 [H3], 121025029 [H3]); CBX3/121029871 [CBX3] (phosphorylation)
  H3-3A group => CXCL8/121034438 [IL8]
  CBX3/121029871 [CBX3] => CXCL8/121034438 [IL8]
  the complex of ATG16L1 + ATG5 + ATG12 -> MAP1LC3B group (MAP1LC3B, MAP1LC3A, MAP1LC3C, 121014983 [MAP1LC])
  MYD88 -> TBK1 (indirect effect)
  RRAGA group (RRAGA, RRAGC, RRAGD, 121024682 [RRAGA_B]) -> MTOR/RPTOR/AKT1S1
  1-Phosphatidyl-1D-myo-inositol 3-phosphate --- WIPI1/WIPI2
  WIPI1/WIPI2 --- TECPR1
  TECPR1 --- ATG5
  MAP1LC3B group --- SQSTM1; CALCOCO2
  CALCOCO2 --- UBA52 group (UBA52, RPS27A, 121024997 [RP-S27Ae], 121026147 [RP-S27Ae]); SEPTIN2 group (SEPTIN2, SEPTIN9, SEPTIN12, SEPTIN3, SEPTIN8, SEPTIN6, SEPTIN11, SEPTIN7)
  SQSTM1 --- UBA52 group; SEPTIN2 group
  ATG16L1 is linked to MAP1LC3B group (relation type not given)
  FNBP1L/FNBP1 -| SQSTM1; CALCOCO2 (indirect effect)
  NAIP -> NLRC4
  NLRC4 -> 121022159 [PYCARD]
  GLMN -| NLRP3; NLRC4
  NLRP3 -> 121022159 [PYCARD]

Genes
  HK3 (121011516): hexokinase-3 isoform X1 [K00844; EC 2.7.1.1]
  HK2 (121019208): hexokinase-2 isoform X1 [K00844; EC 2.7.1.1]
  HK1 (121036725): hexokinase-1 isoform X1 [K00844; EC 2.7.1.1]
  HKDC1 (121036727): hexokinase HKDC1 [K00844; EC 2.7.1.1]
  PIK3C3 (121032993): phosphatidylinositol 3-kinase catalytic subunit type 3 [K00914; EC 2.7.1.137]
  PIK3CD (121020585): phosphatidylinositol 4,5-bisphosphate 3-kinase catalytic subunit delta isoform isoform X1 [K00922; EC 2.7.1.153]
  PIK3CB (121033733): phosphatidylinositol 4,5-bisphosphate 3-kinase catalytic subunit beta isoform [K00922; EC 2.7.1.153]
  PIK3CA (121034018): phosphatidylinositol 4,5-bisphosphate 3-kinase catalytic subunit alpha isoform [K00922; EC 2.7.1.153]
  PLCG1 (121012188): 1-phosphatidylinositol 4,5-bisphosphate phosphodiesterase gamma-1 isoform X1 [K01116; EC 3.1.4.11]
  CAPN1 (121023931): calpain-1 catalytic subunit [K01367; EC 3.4.22.52]
  BAX (121018751): apoptosis regulator BAX isoform X1 [K02159]
  BCL2 (121032687): apoptosis regulator Bcl-2 [K02161]
  NFKB1 (121031875): nuclear factor NF-kappa-B p105 subunit isoform X1 [K02580]
  NFKBIB (121011486): NF-kappa-B inhibitor beta isoform X1 [K02581]
  PIK3R2 (121011002): phosphatidylinositol 3-kinase regulatory subunit beta [K02649]
  PIK3R1 (121014969): phosphatidylinositol 3-kinase regulatory subunit alpha isoform X1 [K02649]
  PIK3R3 (121027050): phosphatidylinositol 3-kinase regulatory subunit gamma [K02649]
  RIPK1 (121020589): receptor-interacting serine/threonine-protein kinase 1 [K02861; EC 2.7.11.1]
  UBA52 (121011025): ubiquitin-60S ribosomal protein L40 [K02927]
  RPS27A (121016283): ubiquitin-40S ribosomal protein S27a [K02977]
  121024997: LOW QUALITY PROTEIN: ubiquitin-40S ribosomal protein S27a-like [K02977]
  121026147: ubiquitin-40S ribosomal protein S27a-like [K02977]
  GSK3B (121036286): glycogen synthase kinase-3 beta isoform X1 [K03083; EC 2.7.11.26]
  SKP1 (121010703): S-phase kinase-associated protein 1 [K03094]
  TNF (121022312): tumor necrosis factor [K03156]
  TNFRSF1A (121021982): tumor necrosis factor receptor superfamily member 1A isoform X1 [K03158]
  TRADD (121045448): tumor necrosis factor receptor type 1-associated DEATH domain protein [K03171]
  TRAF2 (121020261): TNF receptor-associated factor 2 isoform X1 [K03173; EC 2.3.2.27]
  TRAF6 (121043535): TNF receptor-associated factor 6 [K03175; EC 2.3.2.27]
  CUL1 (121028153): cullin-1 isoform X1 [K03347]
  FBXW11 (121010989): F-box/WD repeat-containing protein 11 isoform X1 [K03362]
  BTRC (121037135): F-box/WD repeat-containing protein 1A isoform X1 [K03362]
  CAPN2 (121015188): calpain-2 catalytic subunit [K03853; EC 3.4.22.53]
  RBX1 (121040293): E3 ubiquitin-protein ligase RBX1 [K03868; EC 2.3.2.32]
  CAST (121012687): calpastatin [K04281]
  EGFR (121017018): epidermal growth factor receptor [K04361; EC 2.7.10.1]
  MAPK3 (121022226): mitogen-activated protein kinase 3 [K04371; EC 2.7.11.24]
  MAPK1 (121023018): mitogen-activated protein kinase 1 [K04371; EC 2.7.11.24]
  IL1R1 (121016438): interleukin-1 receptor type 1 isoform X1 [K04386]
  CD14 (121010818): monocyte differentiation antigen CD14 [K04391]
  RAC1 (121017559): ras-related C3 botulinum toxin substrate 1 isoform X1 [K04392]
  121017794: cell division control protein 42 homolog [K04393]
  CDC42 (121022813): cell division control protein 42 homolog isoform X1 [K04393]
  CASP4 (121020795): caspase 4 [K04394; EC 3.4.22.57, 3.4.22.64]
  TAB1 (121040322): TGF-beta-activated kinase 1 and MAP3K7-binding protein 1 isoform X1 [K04403]
  TAB2 (121013336): TGF-beta-activated kinase 1 and MAP3K7-binding protein 2 [K04404]
  MAP3K7 (121029788): mitogen-activated protein kinase kinase kinase 7 isoform X1 [K04427; EC 2.7.11.25]
  CRK (121017297): adapter molecule crk isoform X1 [K04438]
  CRKL (121023034): crk-like protein [K04438]
  MAPK9 (121010516): mitogen-activated protein kinase 9 isoform X1 [K04440; EC 2.7.11.24]
  MAPK10 (121033019): mitogen-activated protein kinase 10 isoform X1 [K04440; EC 2.7.11.24]
  MAPK8 (121036923): mitogen-activated protein kinase 8 isoform X1 [K04440; EC 2.7.11.24]
  MAPK11 (121024845): mitogen-activated protein kinase 11 [K04441; EC 2.7.11.24]
  MAPK14 (121029354): mitogen-activated protein kinase 14 isoform X1 [K04441; EC 2.7.11.24]
  MAPK13 (121029356): mitogen-activated protein kinase 13 isoform X1 [K04441; EC 2.7.11.24]
  MAPK12 (121040120): mitogen-activated protein kinase 12 [K04441; EC 2.7.11.24]
  RPS6KA5 (121032189): ribosomal protein S6 kinase alpha-5 isoform X1 [K04445; EC 2.7.11.1]
  JUN (121027214): transcription factor AP-1 [K04448]
  TP53 (121015982): cellular tumor antigen p53 [K04451]
  AKT2 (121011444): RAC-beta serine/threonine-protein kinase isoform X1 [K04456; EC 2.7.11.1]
  AKT3 (121015111): RAC-gamma serine/threonine-protein kinase isoform X1 [K04456; EC 2.7.11.1]
  AKT1 (121032358): RAC-alpha serine/threonine-protein kinase isoform X1 [K04456; EC 2.7.11.1]
  CHUK (121037105): inhibitor of nuclear factor kappa-B kinase subunit alpha isoform X1 [K04467; EC 2.7.11.10]
  RHOA (121011198): transforming protein RhoA [K04513]
  ROCK1 (121033118): rho-associated protein kinase 1 isoform X1 [K04514; EC 2.7.11.39]
  IL1B (121044460): interleukin-1 beta [K04519]
  BCL2L1 (121012341): bcl-2-like protein 1 [K04570]
  RPS6KB2 (121023683): ribosomal protein S6 kinase beta-2 isoform X1 [K04688; EC 2.7.11.1]
  RPS6KB1 (121044690): ribosomal protein S6 kinase beta-1 isoform X1 [K04688; EC 2.7.11.1]
  ATM (121035348): serine-protein kinase ATM isoform X1 [K04728; EC 2.7.11.1]
  MYD88 (121033462): myeloid differentiation primary response protein MyD88 [K04729]
  NFKBIA (121031656): NF-kappa-B inhibitor alpha [K04734]
  RELA (121023959): transcription factor p65 [K04735]
  ITPR1 (121041326): inositol 1,4,5-trisphosphate receptor type 1 isoform X1 [K04958]
  ITPR2 (121038795): inositol 1,4,5-trisphosphate receptor type 2 isoform X1 [K04959]
  ITPR3 (121029298): inositol 1,4,5-trisphosphate receptor type 3 isoform X1 [K04960]
  TBK1 (121040822): serine/threonine-protein kinase TBK1 isoform X1 [K05410; EC 2.7.11.10]
  IRF3 (121018789): interferon regulatory factor 3 isoform X1 [K05411]
  121034394: interferon beta [K05415]
  CSF2 (121010878): granulocyte-macrophage colony-stimulating factor [K05427]
  IL18 (121035384): interleukin-18 isoform X1 [K05482]
  ACTB (121017536): actin, cytoplasmic 1 [K05692]
  ACTG1 (121018052): actin, cytoplasmic 2 [K05692]
  ACTN4 (121011499): alpha-actinin-4 isoform X1 [K05699]
  ACTN1 (121031963): alpha-actinin-1 isoform X1 [K05699]
  VCL (121036807): vinculin isoform X1 [K05700]
  SRC (121012223): proto-oncogene tyrosine-protein kinase Src isoform X1 [K05704; EC 2.7.10.2]
  ITGB1 (121014630): integrin beta-1 isoform X1 [K05719]
  PTK2 (121043038): focal adhesion kinase 1 isoform X1 [K05725; EC 2.7.10.2]
  BCAR1 (121009797): breast cancer anti-estrogen resistance protein 1 isoform X1 [K05726]
  DIAPH1 (121016741): protein diaphanous homolog 1 isoform X1 [K05740]
  WASF2 (121024061): wiskott-Aldrich syndrome protein family member 2 [K05748]
  WASF1 (121029894): wiskott-Aldrich syndrome protein family member 1 isoform X1 [K05753]
  ARPC5 (121011831): actin-related protein 2/3 complex subunit 5 [K05754]
  ARPC5L (121034984): actin-related protein 2/3 complex subunit 5-like protein [K05754]
  ARPC4 (121041297): actin-related protein 2/3 complex subunit 4 [K05755]
  ARPC3 (121010349): actin-related protein 2/3 complex subunit 3 [K05756]
  ARPC1A (121017588): actin-related protein 2/3 complex subunit 1A [K05757]
  ARPC1B (121017590): actin-related protein 2/3 complex subunit 1B [K05757]
  121020166: LOW QUALITY PROTEIN: actin-related protein 2\/3 complex subunit 1A-like [K05757]
  ARPC2 (121031058): actin-related protein 2/3 complex subunit 2 [K05758]
  PFN3 (121011744): profilin-3 [K05759]
  PFN1 (121016065): profilin-1 [K05759]
  121024901: profilin-1-like [K05759]
  PFN2 (121033829): profilin-2 isoform X1 [K05759]
  PFN4 (121044195): profilin-4 isoform X1 [K05759]
  PXN (121010235): paxillin isoform X1 [K05760]
  PLCD4 (121031073): 1-phosphatidylinositol 4,5-bisphosphate phosphodiesterase delta-4 isoform X1 [K05857; EC 3.1.4.11]
  PLCD1 (121033459): 1-phosphatidylinositol 4,5-bisphosphate phosphodiesterase delta-1 isoform X1 [K05857; EC 3.1.4.11]
  PLCD3 (121045124): 1-phosphatidylinositol 4,5-bisphosphate phosphodiesterase delta-3 isoform X1 [K05857; EC 3.1.4.11]
  PLCB1 (121012476): 1-phosphatidylinositol 4,5-bisphosphate phosphodiesterase beta-1 isoform X1 [K05858; EC 3.1.4.11]
  PLCB4 (121012479): 1-phosphatidylinositol 4,5-bisphosphate phosphodiesterase beta-4 isoform X1 [K05858; EC 3.1.4.11]
  PLCB3 (121023937): 1-phosphatidylinositol 4,5-bisphosphate phosphodiesterase beta-3 isoform X1 [K05858; EC 3.1.4.11]
  PLCB2 (121041495): 1-phosphatidylinositol 4,5-bisphosphate phosphodiesterase beta-2 isoform X1 [K05858; EC 3.1.4.11]
  PLCG2 (121009974): 1-phosphatidylinositol 4,5-bisphosphate phosphodiesterase gamma-2 [K05859; EC 3.1.4.11]
  PLCE1 (121037018): 1-phosphatidylinositol 4,5-bisphosphate phosphodiesterase epsilon-1 isoform X1 [K05860; EC 3.1.4.11]
  PLCZ1 (121038860): 1-phosphatidylinositol 4,5-bisphosphate phosphodiesterase zeta-1 isoform X1 [K05861; EC 3.1.4.11]
  VDAC1 (121010701): voltage-dependent anion-selective channel protein 1 [K05862]
  PPID (121027961): peptidyl-prolyl cis-trans isomerase D [K05864; EC 5.2.1.8]
  PRKCD (121016847): protein kinase C delta type [K06068; EC 2.7.11.13]
  CTTN (121023866): src substrate cortactin [K06106]
  HCLS1 (121036308): hematopoietic lineage cell-specific protein [K06106]
  CD44 (121043547): CD44 antigen isoform X1 [K06256]
  TLN1 (121034638): talin-1 isoform X1 [K06271]
  TLN2 (121041796): talin-2 isoform X1 [K06271]
  ILK (121021126): integrin-linked protein kinase isoform X1 [K06272; EC 2.7.11.1]
  ITGA5 (121038440): integrin alpha-5 [K06484]
  MDM2 (121040772): E3 ubiquitin-protein ligase Mdm2 isoform X1 [K06643; EC 2.3.2.27]
  UBE2D2 (121010793): ubiquitin-conjugating enzyme E2 D2 isoform X1 [K06689; EC 2.3.2.23]
  UBE2D3 (121031821): ubiquitin-conjugating enzyme E2 D3 isoform X1 [K06689; EC 2.3.2.23]
  UBE2D1 (121036653): ubiquitin-conjugating enzyme E2 D1 isoform X1 [K06689; EC 2.3.2.23]
  FOXO1 (121012888): forkhead box protein O1 [K07201]
  MTOR (121021042): serine/threonine-protein kinase mTOR isoform X1 [K07203; EC 2.7.11.1]
  RPTOR (121018030): regulatory-associated protein of mTOR isoform X1 [K07204]
  IKBKB (121012848): inhibitor of nuclear factor kappa-B kinase subunit beta isoform X1 [K07209; EC 2.7.11.10]
  IKBKG (121025049): NF-kappa-B essential modulator isoform X1 [K07210]
  BCL10 (121027400): B-cell lymphoma/leukemia 10 [K07368]
  MALT1 (121032873): mucosa-associated lymphoid tissue lymphoma translocation protein 1 isoform X1 [K07369; EC 3.4.22.-]
  ARF1 (121016688): ADP-ribosylation factor 1 [K07937]
  121020142: ADP-ribosylation factor 2 [K07937]
  ARF6 (121031731): ADP-ribosylation factor 6 [K07941]
  PIK3R4 (121033661): phosphoinositide 3-kinase regulatory subunit 4 [K08333; EC 2.7.11.1]
  BECN2 (121014984): beclin-2 [K08334]
  BECN1 (121045044): beclin-1 isoform X1 [K08334]
  ATG12 (121010556): ubiquitin-like protein ATG12 isoform X1 [K08336]
  ATG5 (121029845): autophagy protein 5 isoform X1 [K08339]
  CAPNS1 (121011522): calpain, small subunit 1 [K08583]
  NOD1 (121028527): nucleotide-binding oligomerization domain-containing protein 1 isoform X1 [K08727]
  CYCS (121028606): cytochrome c [K08738]
  121030343: cytochrome c [K08738]
  121034013: cytochrome c [K08738]
  121034919: cytochrome c [K08738]
  GSK3A (121018512): glycogen synthase kinase-3 alpha [K08822; EC 2.7.11.26]
  RIPK2 (121042668): receptor-interacting serine/threonine-protein kinase 2 [K08846; EC 2.7.11.1]
  FOXO3 (121029870): forkhead box protein O3 [K09408]
  TRAF5 (121011741): TNF receptor-associated factor 5 isoform X1 [K09849]
  121034438: interleukin 8 [K10030]
  CXCL8 (121034479): interleukin-8 [K10030]
  TLR4 (121034896): toll-like receptor 4 isoform X1 [K10160]
  TLR5 (121015196): toll-like receptor 5 [K10168]
  MYL2 (121010339): myosin regulatory light chain 2, ventricular/cardiac muscle isoform [K10351]
  MAP1LC3B (121009907): microtubule-associated proteins 1A/1B light chain 3B [K10435]
  MAP1LC3A (121012286): microtubule-associated proteins 1A/1B light chain 3A [K10435]
  121014983: microtubule-associated proteins 1A\/1B light chain 3C-like [K10435]
  MAP1LC3C (121015103): microtubule-associated proteins 1A/1B light chain 3C [K10435]
  UBE2N (121040621): ubiquitin-conjugating enzyme E2 N [K10580; EC 2.3.2.23]
  121044414: ubiquitin-conjugating enzyme E2 N-like [K10580; EC 2.3.2.23]
  RBCK1 (121012362): RanBP-type and C3HC4-type zinc finger-containing protein 1 [K10630; EC 2.3.2.31]
  121015850: ubiquitin-conjugating enzyme E2 variant 1-like [K10704]
  121018342: ubiquitin-conjugating enzyme E2 variant 1-like [K10704]
  UBE2V1 (121019938): ubiquitin-conjugating enzyme E2 variant 1 isoform X1 [K10704]
  121026070: ubiquitin-conjugating enzyme E2 variant 2-like [K10704]
  121035828: ubiquitin-conjugating enzyme E2 variant 1-like [K10704]
  UBE2V2 (121038291): ubiquitin-conjugating enzyme E2 variant 2 isoform X1 [K10704]
  121039603: ubiquitin-conjugating enzyme E2 variant 2-like [K10704]
  H3-3A (121015155): histone H3.3A [K11253]
  H3-4 (121016623): LOW QUALITY PROTEIN: histone H3.3 [K11253]
  H3-3B (121017930): histone H3.3A [K11253]
  121020334: histone H3.1-like [K11253]
  H3C10 (121020361): histone H3.1 [K11253]
  121020362: histone H3.1 [K11253]
  121020436: uncharacterized protein LOC121020436 [K11253]
  121020969: histone H3 [K11253]
  121020992: histone H4-like [K11253]
  121024139: histone H3.1 [K11253]
  121025029: histone H3-like [K11253]
  CBX3 (121028595): chromobox protein 3 [K11586]
  121029871: chromobox protein 3 [K11586]
  RNF31 (121031551): E3 ubiquitin-protein ligase RNF31 [K11974; EC 2.3.2.31]
  FOXO4 (121025237): forkhead box protein O4 [K12358]
  ELMO1 (121028477): engulfment and cell motility protein 1 [K12366]
  CCL5 (121017100): C-C motif chemokine 5 [K12499]
  STING1 (121010787): stimulator of interferon genes protein isoform X1 [K12654]
  MYL5 (121039745): myosin light chain 5 [K12753]
  MYL7 (121016943): myosin regulatory light chain 2, atrial isoform isoform X1 [K12754]
  MYL9 (121012246): myosin regulatory light polypeptide 9 isoform X1 [K12755]
  MYL10 (121017681): myosin regulatory light chain 10 isoform X1 [K12756]
  121033141: myosin regulatory light polypeptide 9 isoform X1 [K12757]
  121033142: myosin regulatory light chain 12B [K12757]
  MYL11 (121022241): myosin regulatory light chain 2, skeletal muscle isoform [K12758]
  ARHGEF2 (121015617): rho guanine nucleotide exchange factor 2 isoform X1 [K12791]
  TAB3 (121026076): TAK1-binding protein 3 [K12793]
  121022159: apoptosis-associated speck-like protein containing a CARD [K12799]
  NLRP3 (121016703): NACHT, LRR and PYD domains-containing protein 3 [K12800]
  NLRC4 (121044321): NLR family CARD domain-containing protein 4 [K12805]
  NAIP (121014774): baculoviral IAP repeat-containing protein 1 isoform X1 [K12807]
  U2AF1L4 (121011553): splicing factor U2AF 35 kDa subunit [K12836]
  U2AF1 (121035893): splicing factor U2AF 35 kDa subunit [K12836]
  DOCK1 (121037487): dedicator of cytokinesis protein 1 [K13708]
  SQSTM1 (121010520): sequestosome-1 isoform X1 [K14381]
  BNIP3 (121037403): BCL2/adenovirus E1B 19 kDa protein-interacting protein 3 [K15464]
  AKT1S1 (121018803): proline-rich AKT1 substrate 1 isoform X1 [K16184]
  121024682: Ras-related GTP-binding protein A/B [K16185]
  RRAGA (121034502): ras-related GTP-binding protein A [K16185]
  RRAGC (121026893): ras-related GTP-binding protein C [K16186]
  RRAGD (121029776): ras-related GTP-binding protein D [K16186]
  SEPTIN9 (121017972): septin-9 isoform X1 [K16938]
  SEPTIN12 (121019574): septin-12 isoform X1 [K16938]
  SEPTIN3 (121040252): neuronal-specific septin-3 isoform X1 [K16938]
  SEPTIN8 (121010684): septin-8 isoform X1 [K16939]
  SEPTIN6 (121025458): septin-6 isoform X1 [K16939]
  SEPTIN11 (121033892): septin-11 isoform X1 [K16939]
  SEPTIN2 (121014317): septin-2 isoform X1 [K16942]
  SEPTIN7 (121028491): septin-7 isoform X1 [K16944]
  ACTR2 (121019097): actin-related protein 2 isoform X1 [K17260]
  ROCK2 (121044101): rho-associated protein kinase 2 isoform X1 [K17388; EC 2.7.11.39]
  CGAS (121029669): cyclic GMP-AMP synthase [K17834; EC 2.7.7.86]
  FOXO6 (121017578): forkhead box protein O6 [K17847]
  ATG14 (121031803): beclin 1-associated autophagy-related key regulator [K17889]
  ATG16L1 (121014409): autophagy-related protein 16-1 isoform X1 [K17890]
  WIPI1 (121015327): WD repeat domain phosphoinositide-interacting protein 1 isoform X1 [K17908]
  WIPI2 (121017530): WD repeat domain phosphoinositide-interacting protein 2 isoform X1 [K17908]
  TECPR1 (121017573): tectonin beta-propeller repeat-containing protein 1 [K17988]
  PRKCE (121016336): protein kinase C epsilon type isoform X1 [K18050; EC 2.7.11.13]
  PRKCQ (121014850): protein kinase C theta type isoform X1 [K18052; EC 2.7.11.13]
  CYTH3 (121017562): cytohesin-3 isoform X1 [K18441]
  CYTH1 (121017994): cytohesin-1 isoform X1 [K18441]
  CYTH2 (121018719): cytohesin-2 isoform X1 [K18441]
  CYTH4 (121041009): cytohesin-4 [K18441]
  ACTR3B (121022948): actin-related protein 3B isoform X1 [K18584]
  ACTR3 (121030461): actin-related protein 3 [K18584]
  ELMO2 (121012092): engulfment and cell motility protein 2 [K18985]
  FNBP1L (121027492): formin-binding protein 1-like isoform X1 [K20121]
  FNBP1 (121035108): formin-binding protein 1 isoform X1 [K20121]
  SHARPIN (121043132): shank-associated RH domain-interacting protein [K20894]
  CALCOCO2 (121044832): calcium-binding and coiled-coil domain-containing protein 2 isoform X1 [K21348]
  GLMN (121027477): glomulin [K23345]
  WASL (121028403): neural Wiskott-Aldrich syndrome protein [K23612]
  TIFA (121030914): TRAF-interacting protein with FHA domain-containing protein A [K23826]
  TNIP1 (121045267): TNFAIP3-interacting protein 1 [K23829]

Name of this pathway: Shigellosis - Herpailurus yagouaroundi (jaguarundi)
KEGG pathway pyu05131
Class: Human Diseases > Infectious disease: bacterial
